MapMan bin: Protein modification > phosphorylation > protein dual-specifity phosphatase families
Species: Oryza alta
Database: MapMan bin assignment (PLAZA 5.0)
Identifier: 18.4.27
Parent bin: Protein modification > phosphorylation
Child terms with annotated genes: Protein modification > phosphorylation > protein dual-specifity phosphatase families > MAP-kinase phosphatase (12)

Protein modification > phosphorylation > protein dual-specifity phosphatase families > MAP-kinase phosphatase (12):
- GWHGAZTO002836
- GWHGAZTO081506
- GWHGAZTO020476
- GWHGAZTO054929
- GWHGAZTO038257
- GWHGAZTO065522
- GWHGAZTO062545
- GWHGAZTO002499
- GWHGAZTO013577
- GWHGAZTO010332
- GWHGAZTO002289
- GWHGAZTO087022
